Organism: Cyanidioschyzon merolae
Source: MapMan bin assignment (Mercator4 X4, Ensembl Plants 39)

Kinase (1):
- CYME_CMJ016C (aspartate kinase)

Dehydrogenase (1):
- CYME_CMG123C (aspartate-semialdehyde dehydrogenase)

Lysine (4):
CYME_CMN258C, CYME_CME179C, CYME_CMQ230C, CYME_CMI221C

Bifunctional homoserine dehydrogenase and kinase (1):
CYME_CMN129C

Methionine (7):
CYME_CMF156C CYME_CMJ234C CYME_CMM212C CYME_CMO308C CYME_CMQ369C CYME_CMR269C CYME_CMT389C

Threonine (1):
CYME_CMR339C

Isoleucine (8):
CYME_CMI142C, CYME_CMR121C, CYME_CMR420C, ilvH, CYME_CMO144C, CYME_CMN181C, ilvB, CYME_CMH271C

MapMan bin: Amino acid metabolism > biosynthesis > aspartate family > aspartate-derived amino acids
Identifier: 4.1.2.2
Parent bin: Amino acid metabolism > biosynthesis > aspartate family
Child terms with annotated genes: Amino acid metabolism > biosynthesis > aspartate family > aspartate-derived amino acids > aspartate kinase (1); Amino acid metabolism > biosynthesis > aspartate family > aspartate-derived amino acids > aspartate-semialdehyde dehydrogenase (1); Amino acid metabolism > biosynthesis > aspartate family > aspartate-derived amino acids > lysine (4); Amino acid metabolism > biosynthesis > aspartate family > aspartate-derived amino acids > bifunctional homoserine dehydrogenase and aspartate kinase (1); Amino acid metabolism > biosynthesis > aspartate family > aspartate-derived amino acids > methionine (7); Amino acid metabolism > biosynthesis > aspartate family > aspartate-derived amino acids > threonine (1); Amino acid metabolism > biosynthesis > aspartate family > aspartate-derived amino acids > isoleucine (8)
